EMBL GEMs Halomonas elongata HEK1: Exchange and demand reactions
Organism: Halomonas elongata HEK1
218 reactions.

Boundary reactions, extracellular space, both ways: (R)-Propane-1,2-diol; D-Glucose; H2O; 1,4-alpha-D-glucan; H+; 2-Phosphoglycolate; L-Leucine; 3 Hydroxyphenylacetic acid; L-alanine-D-glutamate-meso-2,6-diaminoheptanedioate; 4-Aminobenzoate; 4-Hydroxybenzaldehyde; 4-Hydroxybenzoate; 4-Hydroxyphenylacetaldehyde; L-Alanine; 4-Hydroxy-L-threonine; Chloride; L-alanine-D-glutamate-meso-2,6-diaminoheptanedioate-D-alanine; 5-Dehydro-D-gluconate; 5-Methylthio-D-ribose; Dextrin; Starch; L-Arabinose; 4-Aminobutanoate; Acetoacetate; Acetaldehyde; Acetate; Choline; Phosphate; O-Acetyl-L-serine; Adenosine; Ammonium; Adenine; Agmatine; Aminoimidazole-riboside; L-Malate; D-Alanyl-D-alanine; L-Asparagine; L-Cysteine; D-Alanine; L-Glutamine; Glycine; L-Serine; L-Threonine; L-Arginine; Allantoin; Cys-Gly; Maltose; Maltotriose; N-Acetyl-D-glucosamine(anhydrous)N-Acetylmuramic acid; D Arabinose; Fe3+; L-Lysine; Ornithine; L-Aspartate; L-Phenylalanine; Arsenite; Arsenate; Potassium; L-Proline; Cellobiose; Methanol; R R 2 3 Butanediol; Butanol; Butyrate (n-C4:0); Benzoate; Calcium; 1,5-Diaminopentane; Catechol; Citrate; Magnesium; Mn2+; Co2+; Zinc; Succinate; Formate; Cold adapted KDO(2)-lipid (A); Oxalate; CO2; Cytosine; Cu2+; Cyanate; O2; L-Cystathionine; L-Glutamate; Cytidine; Diacetyl; Deoxyadenosine; Decanoate (n-C10:0); Deoxycytidine; Dodecanoate (n-C12:0); 2-Dehydro-3-deoxy-D-gluconate; D-Lactate; Dimethyl sulfide; Dimethyl sulfoxide; Deoxyuridine; D-Galacturonate; Hexadecanoate (n-C16:0); Hexadecenoate (n-C16:1); Octadecanoate (n-C18:0); Octadecenoate (n-C18:1); Tetradecanoate (n-C14:0); Ethanol; H2; Formaldehyde; Fe2+; Enterochelin; Fe-enterobactin; Formamide; D-Fructose; D-Fructuronate; Fumarate; Sn-Glycero-3-phosphocholine; Sn-Glycero-3-phosphoethanolamine; Glycerophosphoglycerol; Sn-Glycero-3-phospho-1-inositol; Glycerophosphoserine; D-Galactose; Beta D-Galactose; D-Galactonate; Reduced glutathione; D-Gluconate; D-Glucarate; D-Glucuronate 1-phosphate; D-Glucuronate; Glycerol 3-phosphate; Glycine betaine; Glycerol 2-phosphate; Glycolate; Glycerol; 4-Amino-4-deoxy-L-arabinose modified core oligosaccharide lipid A (G. metallireducens, variant 1); Guanosine; Oxidized glutathione; Hydrogen peroxide; Guanine; Hydrogen sulfide; Protoheme; L-Histidine; L-Homoserine; 4-Hydroxyphenylacetate; Hypoxanthine; Hexanoate (n-C6:0); Taurine; Isobutyrate; L-Isoleucine; Indole; Myo-Inositol; KDO(2)-lipid IV(A); Alpha L Arabinan; Lactose; L-alanine-D-glutamate.

Boundary reactions, extracellular space, both ways: L-alanine-L-glutamate; KDO(2)-lipid (A); L-Lactate; Maltoheptaose; Maltohexaose; Maltopentaose; Maltotetraose; Melibiose; L-Methionine; Molybdate; Undecaprenyl-diphospho-N-acetylmuramoyl-(N-acetylglucosamine)-L-ala-D-glu-meso-2,6-diaminopimeloyl-D-ala-D-ala; Undecaprenyl diphosphate; Nitrous oxide; Nicotinate; NMN; Nitrite; UMP; Nitrate; Nitric oxide; Uridine; (O16 antigen)x4 core oligosaccharide lipid A; Octanoate (n-C8:0); Phenylacetaldehyde; Phenylacetic acid; Propionate (n-C3:0); L-Prolinylglycine; Putrescine; Pyridoxine; Pyruvate; Quinate; Sulfate; L-Valine; Raffinose; Spermidine; Urea; D-Ribose; Salmochelin-S4-Fe-III; Salmochelin-S4; D-Sorbitol; Shikimate; Sulfite; Sulfur; Sucrose; D-tartrate; Tetrathionate; Thiamin; Thymidine; Thymine; L-Threonine O-3-phosphate; Trimethylamine; Trimethylamine N-oxide; Toluene; Trehalose; Thiosulfate; Tetradecenoate (n-C14:1); Tyramine; Undecaprenyl phosphate; UDP-D-glucuronate; Uracil; Vanillin; Xanthine; Xanthosine.

Boundary reactions, cytosol, leaves the system: P-Cresol; 4-Hydroxy-benzyl alcohol; 5'-deoxyribose; Bis-molybdopterin guanine dinucleotide; Heme O; Siroheme.